Toluene degradation - Tunturiibacter gelidiferens
KEGG pathway tgi00623
Organism: Tunturiibacter gelidiferens (Prokaryotes > Bacteria > Acidobacteriota > Tunturiibacter)
The steps and any description are KEGG's general ones. This genome's genes are matched to them by orthology.
Only part of this genome's gene assignments is listed here.
Class: Metabolism > Xenobiotics biodegradation and metabolism

Reactions:
  3-Chloro-2-methyldienelactone => 3-Chloro-2-methylmaleylacetate. 3-Chloro-2-methyldienelactone + H2O <=> 3-Chloro-2-methylmaleylacetate (R09220, EC 3.1.1.45). Catalysed by carboxymethylenebutenolidase: RBB81_11720, RBB81_16440.
  2-Chloro-5-methyl-cis-dienelactone => 2-Chloro-5-methylmaleylacetate. 2-Chloro-5-methyl-cis-dienelactone + H2O <=> 2-Chloro-5-methylmaleylacetate (R09222, EC 3.1.1.45). Catalysed by carboxymethylenebutenolidase: RBB81_11720, RBB81_16440.
